Organism: Mycolicibacterium iranicum. Proteins placed by automatic annotation (unreviewed entries).

Other members. Genes: FHR72_003138 (A0A839Q822), FHR72_003798 (A0A839Q8D5), FHR72_003799 (A0A839Q8H6), FHR72_003803 (A0A839QBW0)

Pathway: mycobactin biosynthesis (siderophore biosynthesis) in Mycolicibacterium iranicum.
